One subsystem of Gut microbiome atlas model msp_0515, a genome-scale metabolic model of unclassified Clostridium (metagenomic species pangenome msp_0515): 16 reactions.
The model file names no subsystems; reactions are grouped by the subsystem or pathway that their identifiers have in BiGG, VMH, KEGG or MetaCyc, so a group may be only a fragment of its pathway.

1. L-Serine hydro-lyase (adding indoleglycerol-phosphate), EC 4.2.1.20
   L-Serine + indol => H2O + L-Tryptophan  (cytosol)

2. L-Arogenate hydro-lyase (decarboxylating), EC 4.2.1.51, 4.2.1.91
   H+ + Pretyrosine => H2O + CO2 + L-Phenylalanine  (cytosol)

3. Phosphoenolpyruvate:D-erythrose-4-phosphate, EC 2.5.1.54, 4.1.2.15
   H2O + Phosphoenolpyruvate + D-Erythrose4-phosphate => Phosphate + H+ + DAHP  (cytosol)

4. 2-Dehydro-3-deoxy-D-arabino-heptonate 7-phosphate phosphate-lyase, EC 4.2.3.4, 4.6.1.3
   DAHP => Phosphate + H+ + 5-Dehydroquinate  (cytosol)

5. 3-Dehydroquinate hydro-lyase, EC 4.2.1.10
   5-Dehydroquinate => H2O + 3-Dehydroshikimate  (cytosol)

6. Shikimate:NADP+ 5-oxidoreductase, EC 1.1.1.25, 1.1.1.282
   NADP + Shikimate <=> NADPH + H+ + 3-Dehydroshikimate  (cytosol)

7. (1S,2R)-1-C-(indol-3-yl)glycerol 3-phosphate, EC 4.1.2.8, 4.2.1.20
   Glyceraldehyde3-phosphate + indol => Indoleglycerol phosphate  (cytosol)

8. ATP:shikimate 3-phosphotransferase, EC 2.7.1.71
   ATP + Shikimate => ADP + 3-phosphoshikimate  (cytosol)

9. Phosphoenolpyruvate:3-phosphoshikimate, EC 2.5.1.19
   Phosphoenolpyruvate + 3-phosphoshikimate <=> Phosphate + H+ + 5-O--1-Carboxyvinyl-3-phosphoshikimate  (cytosol)

10. 5-O-(1-Carboxyvinyl)-3-phosphoshikimate phosphate-lyase, EC 4.2.3.5
   5-O--1-Carboxyvinyl-3-phosphoshikimate => Phosphate + H+ + Chorismate  (cytosol)

11. Chorismate pyruvate-lyase (amino-accepting), EC 4.1.3.27
   NH3 + Chorismate => H2O + Pyruvate + H+ + Anthranilate  (cytosol)

12. Chorismate pyruvate-lyase (amino-accepting), EC 4.1.3.27
   L-Glutamine + Chorismate => Pyruvate + L-Glutamate + H+ + Anthranilate  (cytosol)

13. Chorismate pyruvatemutase, EC 5.4.99.5
   Chorismate => Prephenate  (cytosol)

14. Prephenate hydro-lyase (decarboxylating), EC 4.2.1.51, 4.2.1.91
   H+ + Prephenate => H2O + CO2 + Phenylpyruvate  (cytosol)

15. Prephenate:NAD+ oxidoreductase(decarboxylating), EC 1.3.1.12, 1.3.1.43, 1.3.1.52
   NAD + Prephenate => NADH + CO2 + p-hydroxyphenylpyruvate  (cytosol)

16. 1-(2-Carboxyphenylamino)-1-deoxy-D-ribulose-5-phosphate, EC 4.1.1.48
   H+ + 1-(2-carboxyphenylamino)-1-deoxyribulose 5-phosphate => H2O + CO2 + Indoleglycerol phosphate  (cytosol)

Subsystem: Phenylalanine, tyrosine and tryptophan biosynthesis